(R)-noradrenaline biosynthesis in Nothoprocta perdicaria

Class: Catecholamine biosynthesis. Proteins placed by automatic annotation (unreviewed entries).

Sub-pathway: (R)-noradrenaline from dopamine
Step 1 of 1: dopamine beta-monooxygenase (EC 1.14.17.1). Genes: DBH (A0A8C6ZVD6)
  dopamine + 2 L-ascorbate + O2 = (R)-noradrenaline + 2 monodehydro-L-ascorbate radical + H2O [RHEA:19117]
